Target: RAB40B
Organism: Homo sapiens
Evidence: text mining, prediction, high-throughput screens or automatic expansion of pathway diagrams; not curated as such by hand
Identifier: Q12829
Protein name: Ras-related protein Rab-40B

Text-mined or predicted regulation:
- Transcription factors without a cited paper, each regulates transcription of RAB40B: BRF2, CLOCK, HMGN3, IRF3 [ReMap, DoRothEA confidence D]; CTCF, EGR1, FOS, FOXA1, HNF4A, RUNX1, TFAP2C [PAZAR, DoRothEA confidence D]